A KEGG organism pathway
Organism: Macaca nemestrina (pig-tailed macaque) (Eukaryotes > Animals > Mammals > Primates)
Genes are placed on KEGG's reference pathway by orthology. The organism may not use every step.

Interactions and regulation (reference wiring, genes placed by orthology)
- APOC2 activates LPL.
- ABCA1 binds APOA1.
- APOA1 activates LCAT.
- APOC1 activates LCAT.
- APOH activates LPL.
- ANGPTL8 activates ANGPTL3/ANGPTL4.
- ANGPTL3/ANGPTL4 inhibits LPL.
- APOA1 binds ABCA1.
- APOC1 inhibits CETP.
- APOB binds SORT1 and LDLR.
- PCSK9 inhibits LDLR by binding.
- LDLRAP1 binds LDLR.
- APOE binds LRP1/LRP2.
- LRPAP1 inhibits LRP1/LRP2.
- MYLIP ubiquitinates LDLR.
- STARD3 binds VAPA/VAPB.
- NPC1 binds OSBPL5.
- STARD3 binds VDAC1/VDAC2/VDAC3.
- VDAC1/VDAC2/VDAC3 binds TSPO/TSPO2.
- TSPO/TSPO2 binds VDAC1/VDAC2/VDAC3.
- VDAC1/VDAC2/VDAC3 binds STAR.
- SORT1 binds APOB.

Genes
- CYP27A1 (105481230): sterol 26-hydroxylase, mitochondrial [K00488; EC 1.14.15.15]
- CYP7A1 (105482250): cholesterol 7-alpha-monooxygenase [K00489; EC 1.14.14.23]
- SOAT2 (105474290): sterol O-acyltransferase 2 isoform X1 [K00637; EC 2.3.1.26]
- SOAT1 (105484509): sterol O-acyltransferase 1 [K00637; EC 2.3.1.26]
- LCAT (105491393): phosphatidylcholine-sterol acyltransferase isoform X1 [K00650; EC 2.3.1.43]
- LIPA (105480684): lysosomal acid lipase/cholesteryl ester hydrolase [K01052; EC 3.1.1.13]
- LPL (105482120): lipoprotein lipase [K01059; EC 3.1.1.34]
- APOE (105478521): LOW QUALITY PROTEIN: apolipoprotein E [K04524]
- LRP1 (105474116): low-density lipoprotein receptor-related protein 1 (alpha-2-macroglobulin receptor) [K04550]
- ABCA1 (105481013): ATP-binding cassette sub-family A member 1 isoform X1 [K05641]
- ABCB11 (105483284): bile salt export pump isoform X1 [K05664]
- ABCG5 (105464937): ATP-binding cassette sub-family G member 5 isoform X1 [K05683]
- ABCG8 (105464936): ATP-binding cassette sub-family G member 8 isoform X1 [K05684]
- TSPO (105464324): translocator protein [K05770]
- TSPO2 (105489650): translocator protein 2 [K05770]
- VDAC1 (105467147): voltage-dependent anion-selective channel protein 1 [K05862]
- VAPA (105478895): vesicle-associated membrane protein-associated protein A [K06096]
- LRP2 (105483280): low density lipoprotein-related protein 2 [K06233]
- CD36 (105475387): platelet glycoprotein 4 [K06259]
- APOA1 (105476442): apolipoprotein A-I [K08757]
- APOA2 (105498209): apolipoprotein A-II [K08758]
- APOC3 (105476443): apolipoprotein C-III [K08759]
- APOA4 (105476444): apolipoprotein A-IV [K08760]
- PLTP (105496461): phospholipid transfer protein isoform X1 [K08761]
- ANGPTL4 (105482891): angiopoietin-related protein 4 [K08767]
- LPA (105492004): LOW QUALITY PROTEIN: apolipoprotein(a) [K09644; EC 3.4.21.-]
- MYLIP (105482480): E3 ubiquitin-protein ligase MYLIP isoform X1 [K10637; EC 2.3.2.27]
- VAPB (105470587): vesicle-associated membrane protein-associated protein B [K10707]
- NPC1 (105465019): NPC intracellular cholesterol transporter 1 isoform X1 [K12385]
- SORT1 (105479283): sortilin [K12388]
- LDLR (105486920): low-density lipoprotein receptor [K12473]
- LDLRAP1 (105494471): low density lipoprotein receptor adapter protein 1 isoform X1 [K12474]
- PCSK9 (105495119): proprotein convertase subtilisin/kexin type 9 isoform X1 [K13050; EC 3.4.21.-]
- NPC2 (105495796): NPC intracellular cholesterol transporter 2 [K13443]
- SCARB1 (105493629): scavenger receptor class B member 1 isoform X2 [K13885]
- NCEH1 (105465631): LOW QUALITY PROTEIN: neutral cholesterol ester hydrolase 1 [K14349; EC 3.1.1.-]
- APOB (105479859): apolipoprotein B-100 [K14462]
- VDAC2 (105465993): voltage-dependent anion-selective channel protein 2 [K15040]
- VDAC3 (105476522): voltage-dependent anion-selective channel protein 3 isoform X1 [K15041]
- CETP (105494038): cholesteryl ester transfer protein isoform X1 [K16835]
- STAR (105476573): steroidogenic acute regulatory protein, mitochondrial [K16931]
- APOH (105469027): LOW QUALITY PROTEIN: beta-2-glycoprotein 1 [K17305]
- OSBPL5 (105469759): oxysterol-binding protein-related protein 5 isoform X1 [K20464]
- LIPC (105489645): hepatic triacylglycerol lipase isoform X1 [K22283; EC 3.1.1.3]
- LIPG (105489393): endothelial lipase [K22284; EC 3.1.1.3]
- APOC1 (105478522): apolipoprotein C-I [K22286]
- APOC2 (105478525): apolipoprotein C-II [K22287]
- ANGPTL3 (105495175): angiopoietin-like 3 [K22288]
- ANGPTL8 (105473198): angiopoietin-like 8 [K22289]
- LRPAP1 (105483872): alpha-2-macroglobulin receptor-associated protein [K22290]
- STARD3 (105472247): stAR-related lipid transfer protein 3 [K22291]
- STARD3NL (105497772): STARD3 N-terminal-like protein [K28800]

The pathway described above: Cholesterol metabolism - Macaca nemestrina (pig-tailed macaque)
KEGG pathway mni04979
Class: Organismal Systems > Digestive system
